Fatty acid degradation - Neisseria wadsworthii
KEGG pathway nwd00071
Organism: Neisseria wadsworthii (Prokaryotes > Bacteria > Betaproteobacteria > Neisseria)
The steps and any description are KEGG's general ones. This genome's genes are matched to them by orthology.
Class: Metabolism > Lipid metabolism

Reactions:
  3-Oxohexanoyl-CoA <=> Butanoyl-CoA + Acetyl-CoA. Acetyl-CoA + Butanoyl-CoA <=> CoA + 3-Oxohexanoyl-CoA (R01177, EC 2.3.1.9). Catalysed by acetyl-CoA C-acetyltransferase: H3L96_09620.
  Acetoacetyl-CoA <=> Acetyl-CoA. 2 Acetyl-CoA <=> CoA + Acetoacetyl-CoA (R00238, EC 2.3.1.9). Catalysed by acetyl-CoA C-acetyltransferase: H3L96_09620.
  Hexadecanoic acid <=> Palmitoyl-CoA. ATP + Hexadecanoic acid + CoA <=> AMP + Palmitoyl-CoA + Diphosphate (R01280, EC 6.2.1.3). Catalysed by long-chain-fatty-acid---CoA ligase: H3L96_08215.
  L-Palmitoylcarnitine => Palmitoyl-CoA. Palmitoyl-CoA + L-Carnitine <=> CoA + L-Palmitoylcarnitine (R01923, EC 2.3.1.21). Catalysed by carnitine O-palmitoyltransferase 2: H3L96_07890.
  Primary alcohol <=> Aldehyde. Primary alcohol + NAD+ <=> Aldehyde + NADH + H+ (R00623, EC 1.1.1.1). Catalysed by alcohol dehydrogenase: H3L96_00805.
  Aldehyde <=> Fatty acid. Aldehyde + NAD+ + H2O <=> Fatty acid + NADH + H+ (R00631, EC 1.2.1.3). Catalysed by aldehyde dehydrogenase (NAD+): H3L96_06235.

Modules complete in this genome:
  beta-Oxidation, acyl-CoA synthesis (M00086)
